Organism: Olea europaea
Source: MapMan bin assignment (PLAZA 5.0)

Genes assigned to this bin (5):
Oeu013350.1, Oeu061536.1, Oeu061810.1, Oeu013351.1, Oeu049789.1

MapMan bin: Amino acid metabolism > biosynthesis > aspartate family > aspartate-derived amino acids > isoleucine > valine/leucine/isoleucine aminotransferase
Identifier: 4.1.2.2.8.6
Parent bin: Amino acid metabolism > biosynthesis > aspartate family > aspartate-derived amino acids > isoleucine
